Organism: Paenibacillus thalictri. Proteins placed by automatic annotation (unreviewed entries).

Other members. Genes: shc (EYB31_28500, A0A4V6MSE1)

Pathway: hopanoid biosynthesis (secondary metabolite biosynthesis) in Paenibacillus thalictri.
